Organism: Corynebacterium yudongzhengii. Proteins placed by automatic annotation (unreviewed entries).

Sub-pathway: D-ribose 5-phosphate from beta-D-ribopyranose
Step 2 of 2: ribokinase (EC 2.7.1.15). Genes: rbsK (DF222_00030, A0A2U1T9L5)
  D-ribose + ATP = D-ribose 5-phosphate + ADP + H(+) [RHEA:13697]

Pathway: D-ribose degradation (carbohydrate metabolism) in Corynebacterium yudongzhengii.
